Cell wall organisation > cutin and suberin
Petunia axillaris, MapMan bin assignment (PLAZA 5.0)

Identifier: 21.9
Parent bin: Cell wall organisation
Child terms with annotated genes: Cell wall organisation > cutin and suberin > cuticular lipid formation (48); Cell wall organisation > cutin and suberin > alkyl-hydrocinnamate biosynthesis (2); Cell wall organisation > cutin and suberin > biosynthesis regulation (5); Cell wall organisation > cutin and suberin > export (6); Cell wall organisation > cutin and suberin > cutin polyester biosynthesis (5)

Cell wall organisation > cutin and suberin > cuticular lipid formation (48):
Peaxi162Scf00003g00113, Peaxi162Scf00004g00019, Peaxi162Scf00008g02420, Peaxi162Scf00011g00356, Peaxi162Scf00020g00076, Peaxi162Scf00020g00718, Peaxi162Scf00023g00418, Peaxi162Scf00023g00611, Peaxi162Scf00049g01513, Peaxi162Scf00065g01429, Peaxi162Scf00075g01628, Peaxi162Scf00081g01223, Peaxi162Scf00103g02014, Peaxi162Scf00103g02127, Peaxi162Scf00107g02024, Peaxi162Scf00119g10131, Peaxi162Scf00141g00059, Peaxi162Scf00154g00718, Peaxi162Scf00164g01218, Peaxi162Scf00175g00523, Peaxi162Scf00179g00622, Peaxi162Scf00179g00630, Peaxi162Scf00218g00096, Peaxi162Scf00244g00062, Peaxi162Scf00297g00712,
Peaxi162Scf00314g00943, Peaxi162Scf00334g00416, Peaxi162Scf00394g00426, Peaxi162Scf00440g00218, Peaxi162Scf00517g00625, Peaxi162Scf00544g00513, Peaxi162Scf00544g00616, Peaxi162Scf00550g00550, Peaxi162Scf00575g00039, Peaxi162Scf00618g10022, Peaxi162Scf00716g00017, Peaxi162Scf00740g00422, Peaxi162Scf00745g00719, Peaxi162Scf00755g00009, Peaxi162Scf00767g00022, Peaxi162Scf00786g00124, Peaxi162Scf00786g00127, Peaxi162Scf00856g00324, Peaxi162Scf00858g10016, Peaxi162Scf00938g00429, Peaxi162Scf01058g00008, Peaxi162Scf01058g00011, Peaxi162Scf01309g00018

Cell wall organisation > cutin and suberin > alkyl-hydrocinnamate biosynthesis (2):
Peaxi162Scf00516g00216, Peaxi162Scf00909g00026

Cell wall organisation > cutin and suberin > biosynthesis regulation (5):
Peaxi162Scf00073g01424, Peaxi162Scf00128g01760, Peaxi162Scf00332g00746, Peaxi162Scf00758g00054, Peaxi162Scf01269g00017

Cell wall organisation > cutin and suberin > export (6):
Peaxi162Scf00128g01330, Peaxi162Scf00223g01514, Peaxi162Scf00275g00115, Peaxi162Scf00518g00317, Peaxi162Scf00763g00121, Peaxi162Scf01390g00033

Cell wall organisation > cutin and suberin > cutin polyester biosynthesis (5):
Peaxi162Scf00575g00213, Peaxi162Scf00071g00239, Peaxi162Scf00057g00227, Peaxi162Scf00575g00314, Peaxi162Scf00074g00227
